AGORA2 Aneurinibacillus aneurinilyticus ATCC 12856: Fatty acid oxidation
Organism: Aneurinibacillus aneurinilyticus ATCC 12856
9 reactions and 16 genes.

- Acetyl-CoA + Butanoyl-CoA ⇌ 3-Oxohexanoyl-CoA + CoA in the cytosol. acetyl-CoA C-acyltransferase (butanoyl-CoA) (r) (EC 2.3.1.16), encoded by g.216026.CDS.4341 or (g.216026.CDS.4991 or g.216026.CDS.4230 or g.216026.CDS.5583 or g.216026.CDS.3355 or g.216026.CDS.3123 or g.216026.CDS.2108) or (g.216026.CDS.4991 or g.216026.CDS.4230 or g.216026.CDS.5583 or g.216026.CDS.3355 or g.216026.CDS.3123 or g.216026.CDS.2108). MetaNetX MNXR343.
- Acetyl-CoA + Hexanoyl-CoA (n-C6:0CoA) ⇌ 3-Oxooctanoyl-CoA + CoA in the cytosol. acetyl-CoA C-acyltransferase (hexanoyl-CoA) (r) (EC 2.3.1.16), encoded by g.216026.CDS.4341 or (g.216026.CDS.3123 or g.216026.CDS.2108 or g.216026.CDS.4991 or g.216026.CDS.4230 or g.216026.CDS.5583 or g.216026.CDS.3355). MetaNetX MNXR344.
- Acetyl-CoA + Octanoyl-CoA (n-C8:0CoA) ⇌ 3-Oxodecanoyl-CoA + CoA in the cytosol. acetyl-CoA C-acyltransferase (octanoyl-CoA) (r) (EC 2.3.1.16), encoded by g.216026.CDS.4341 or (g.216026.CDS.4230 or g.216026.CDS.5583 or g.216026.CDS.3355 or g.216026.CDS.4991 or g.216026.CDS.2108 or g.216026.CDS.3123). MetaNetX MNXR345.
- Acetyl-CoA + Decanoyl-CoA (n-C10:0CoA) ⇌ 3-Oxododecanoyl-CoA + CoA in the cytosol. acetyl-CoA C-acyltransferase (decanoyl-CoA) (r) (EC 2.3.1.16), encoded by g.216026.CDS.4341 or (g.216026.CDS.2108 or g.216026.CDS.3123 or g.216026.CDS.3355 or g.216026.CDS.5583 or g.216026.CDS.4230 or g.216026.CDS.4991). MetaNetX MNXR346.
- Acetyl-CoA + Dodecanoyl-CoA (n-C12:0CoA) ⇌ 3-Oxotetradecanoyl-CoA + CoA in the cytosol. acetyl-CoA C-acyltransferase (dodecanoyl-CoA) (r) (EC 2.3.1.16), encoded by g.216026.CDS.4341 or (g.216026.CDS.4991 or g.216026.CDS.3355 or g.216026.CDS.5583 or g.216026.CDS.4230 or g.216026.CDS.3123 or g.216026.CDS.2108). MetaNetX MNXR347.
- Acetyl-CoA + Tetradecanoyl-CoA (n-C14:0CoA) ⇌ 3-oxopalmitoyl-CoA(4-) + CoA in the cytosol. acetyl-CoA C-acyltransferase (tetradecanoyl-CoA) (r) (EC 2.3.1.16), encoded by g.216026.CDS.4341 or (g.216026.CDS.3123 or g.216026.CDS.2108 or g.216026.CDS.4991 or g.216026.CDS.4230 or g.216026.CDS.5583 or g.216026.CDS.3355). MetaNetX MNXR348.
- Acetyl-CoA + ATP + Bicarbonate → ADP + H+ + Malonyl-CoA + phosphate in the cytosol. Acetyl Coenzyme A Carboxylase (EC 6.4.1.2), encoded by g.216026.CDS.22. Rhea 11311; KEGG R00742; MetaNetX MNXR95219.
- acyl carrier protein + Malonyl-CoA ⇌ CoA + Malonyl-[acyl-carrier protein] in the cytosol. Malonyl Coenzyme A-Acp Transacylase (EC 2.3.1.85), encoded by g.216026.CDS.2671. MetaNetX MNXR35619.
- acyl carrier protein + Acetyl-CoA ⇌ Acetyl-ACP + CoA in the cytosol. Acetyl Coenzyme A Acp Transacylase (EC 2.3.1.38), encoded by (g.216026.CDS.1012 or g.216026.CDS.2766 or g.216026.CDS.1203 or g.216026.CDS.1687) and (g.216026.CDS.1833 or g.216026.CDS.2652 or g.216026.CDS.676). MetaNetX MNXR35617.